Pathway: Sulfur metabolism - Pseudolactococcus piscium
KEGG pathway lpk00920
Organism: Pseudolactococcus piscium (Prokaryotes > Bacteria > Bacilli > Pseudolactococcus)
Genes are placed on KEGG's reference pathway by orthology. The organism may not use every step.
Class: Metabolism > Energy metabolism

[Cysteine biosynthesis, serine => cysteine (module M00021, complete in this genome)]
Step 1: L-Serine => O-Acetyl-L-serine. L-Serine + Acetyl-CoA <=> O-Acetyl-L-serine + CoA (R00586, EC 2.3.1.30). Catalysed by serine O-acetyltransferase: LACPI_0596.
Step 2: O-Acetyl-L-serine + Hydrogen sulfide => L-Cysteine. O-Acetyl-L-serine + Hydrogen sulfide <=> L-Cysteine + Acetate (R00897, EC 2.5.1.47). Catalysed by cysteine synthase: LACPI_0469.

[Further reactions]
  3'-Phosphoadenylyl sulfate => Adenylyl sulfate. 3'-Phosphoadenylyl sulfate + H2O <=> Adenylyl sulfate + Orthophosphate (R00508, EC 3.1.3.7). Catalysed by bifunctional oligoribonuclease and PAP phosphatase NrnA: nrnA (LACPI_1379).
  O-Succinyl-L-homoserine + Hydrogen sulfide => Succinate + L-Homocysteine. O-Succinyl-L-homoserine + Hydrogen sulfide <=> L-Homocysteine + Succinate (R01288, EC 2.5.1.48). Catalysed by cystathionine gamma-synthase: metI2 (LACPI_0578).
  L-Homoserine => O-Succinyl-L-homoserine. Succinyl-CoA + L-Homoserine <=> CoA + O-Succinyl-L-homoserine (R01777, EC 2.3.1.46). Catalysed by homoserine O-succinyltransferase/O-acetyltransferase: LACPI_1045.
  Alkanesulfonate => Sulfite. Alkanesulfonate + Reduced FMN + Oxygen <=> Aldehyde + FMN + Sulfite + H2O (R07210, EC 1.14.14.5). Catalysed by FMN reductase: LACPI_0300.
  Methanesulfonic acid => Sulfite. Methanesulfonic acid + Reduced FMN + Oxygen <=> FMN + Sulfite + H2O + Formaldehyde (R10206, EC 1.14.14.34, 1.14.14.5). Catalysed by FMN reductase: LACPI_0300.

[Modules complete in this genome]
  Cysteine biosynthesis, serine => cysteine (M00021)
